A KEGG organism pathway
Organism: Aethina tumida (small hive beetle) (Eukaryotes > Animals > Insects > Coleoptera)
Derived from the reference map by orthology, which does not show that the pathway is active here.

[Reaction sequence 1]
Step 1: [Protein]-L-serine => (Xyl)1 (Ser)1. UDP-D-xylose + [Protein]-L-serine <=> UDP + G00154 (R05925, EC 2.4.2.26). Catalysed by protein xylosyltransferase: 109605152.
Step 2: (Xyl)1 (Ser)1 => (Gal)1 (Xyl)1 (Ser)1. UDP-D-galactose + G00154 <=> UDP + G00155 (R05926, EC 2.4.1.133). Catalysed by xylosylprotein 4-beta-galactosyltransferase: 109599091.
Step 3: (Gal)1 (Xyl)1 (Ser)1 => (Gal)2 (Xyl)1 (Ser)1. UDP-D-galactose + G00155 <=> UDP + G00156 (R05927, EC 2.4.1.134). Catalysed by galactosylxylosylprotein 3-beta-galactosyltransferase: 109599054.
Step 4: (Gal)2 (Xyl)1 (Ser)1 => (Gal)2 (GlcA)1 (Xyl)1 (Ser)1. UDP-D-glucuronate + G00156 <=> UDP + G00157 (R05928, EC 2.4.1.135). Catalysed by galactosylgalactosylxylosylprotein 3-beta-glucuronosyltransferase 3: 109597949.

[Reaction sequence 2]
Step 1: (Gal)2 (GlcA)1 (Xyl)1 (Ser)1 => (Gal)2 (GlcA)1 (GlcNAc)1 (Xyl)1 (Ser)1. UDP-N-acetyl-D-glucosamine + G00157 <=> UDP + G00162 (R05930, EC 2.4.1.223). Catalysed by alpha-1,4-N-acetylglucosaminyltransferase EXTL3: botv (109596360).
Step 2: (Gal)2 (GlcA)1 (GlcNAc)1 (Xyl)1 (Ser)1 => (Gal)2 (GlcA)2 (GlcNAc)1 (Xyl)1 (Ser)1. UDP-D-glucuronate + G00162 <=> UDP + G00163 (R05935, EC 2.4.1.225). Catalysed by glucuronyl/N-acetylglucosaminyl transferase EXT1: ttv (109609672); glucuronyl/N-acetylglucosaminyl transferase EXT2: sotv (109599451).
Step 3: (Gal)2 (GlcA)2 (GlcNAc)1 (Xyl)1 (Ser)1 => (Gal)2 (GlcA)2 (GlcNAc)2 (Xyl)1 (Ser)1. UDP-N-acetyl-D-glucosamine + G00163 <=> UDP + G00164 (R05936, EC 2.4.1.224). Catalysed by alpha-1,4-N-acetylglucosaminyltransferase EXTL3: botv.

[Further reactions]
G00164 + UDP-D-glucuronate <=> G00165 + UDP (R10138, EC 2.4.1.225). Catalysed by glucuronyl/N-acetylglucosaminyl transferase EXT1: ttv; glucuronyl/N-acetylglucosaminyl transferase EXT2: sotv.
G00165 + UDP-N-acetyl-D-glucosamine <=> G13062 + UDP (R10139, EC 2.4.1.224). Catalysed by glucuronyl/N-acetylglucosaminyl transferase EXT1: ttv; glucuronyl/N-acetylglucosaminyl transferase EXT2: sotv.

[Other genes on the map]
109604348: D-glucuronyl C5-epimerase B [K01793; EC 5.1.3.17]
Hs2st (109594166): heparan sulfate 2-O-sulfotransferase HS2ST1 [K02513; EC 2.8.2.-]
Hs6st (109594159): heparan sulfate 6-O-sulfotransferase HS6ST1 [K02514; EC 2.8.2.-]
sfl (109601769): bifunctional heparan sulfate N-deacetylase/N-sulfotransferase [K02577; EC 3.5.1.-, 2.8.2.8]
Hs3st-B (109601856): heparan sulfate glucosamine 3-O-sulfotransferase 3A1 [K07809; EC 2.8.2.30]
Hs3st-A (109598304): heparan sulfate glucosamine 3-O-sulfotransferase 1 [K08104; EC 2.8.2.23]

The pathway described above: Glycosaminoglycan biosynthesis - heparan sulfate / heparin - Aethina tumida (small hive beetle)
KEGG pathway atd00534
Class: Metabolism > Glycan biosynthesis and metabolism

[Modules complete in this genome]
Glycosaminoglycan biosynthesis, linkage tetrasaccharide (M00057)
Glycosaminoglycan biosynthesis, heparan sulfate backbone (M00059)
